MapMan bin: Lipid metabolism > lipid degradation > glycerol metabolism > FAD-dependent glycerol-3-phosphate dehydrogenase
Species: Physcomitrium patens
Database: MapMan bin assignment (PLAZA 5.0)
Identifier: 5.7.4.4
Parent bin: Lipid metabolism > lipid degradation > glycerol metabolism

Genes assigned to this bin (2):
- LOC112281333 (glycerol-3-phosphate dehydrogenase SDP6, mitochondrial)
- Pp3s42_220
